Organism: Rattus norvegicus (translated from human by orthology)

Regulation collected from pathway and interaction resources:
- A0A0G2JSI8 regulates transcription of [this gene product] [HTRIdb; PMID 20610535]
- Foxp3 regulates transcription of [this gene product] [HTRIdb; PMID 20554955]

Target: Skida1
Identifier: F1LXY5